Organism: Eucalyptus grandis
Source: MapMan bin assignment (PLAZA 5.0)

Genes assigned to this bin (5):
- LOC104419721 (soluble inorganic pyrophosphatase PPA1)
- LOC104426494 (soluble inorganic pyrophosphatase 4)
- LOC104436363 (soluble inorganic pyrophosphatase 4)
- LOC104442403 (soluble inorganic pyrophosphatase 1)
- LOC104443325 (soluble inorganic pyrophosphatase 1)

MapMan bin: Multi-process regulation > pyrophosphate homeostasis > cytosolic pyrophosphatase
Identifier: 27.6.1
Parent bin: Multi-process regulation > pyrophosphate homeostasis
